Acetyl-CoA biosynthesis in Photobacterium andalusiense

Class: Metabolic intermediate biosynthesis. Proteins placed by automatic annotation (unreviewed entries).

Sub-pathway: acetyl-CoA from acetate
Step 1 of 2: acetate kinase (EC 2.7.2.1). Genes: ackA_1 (PAND9192_02035, A0A1Y6MFW8), ackA_2 (PAND9192_02234, A0A1Y6ML28)
  acetate + ATP = acetyl phosphate + ADP [RHEA:11352]
Step 2 of 2: phosphate acetyltransferase (EC 2.3.1.8). Genes: pta (PAND9192_02233, A0A1Y6MJF0)
  acetyl-CoA + phosphate = acetyl phosphate + CoA [RHEA:19521]
